AMP biosynthesis via salvage pathway in Mycolicibacterium cosmeticum

Class: Purine metabolism. Proteins placed by automatic annotation (unreviewed entries).

Sub-pathway: AMP from ADP
Step 1 of 1: adenylate kinase (EC 2.7.4.3). Genes: adk (BN977_04614, W9B4U3)
  AMP + ATP = 2 ADP [RHEA:12973]

Sub-pathway: AMP from adenine
Step 1 of 1: adenine phosphoribosyltransferase (EC 2.4.2.7). Genes: apt (BN977_06045, W9AZG8)
  AMP + diphosphate = 5-phospho-alpha-D-ribose 1-diphosphate + adenine [RHEA:16609]
